glycolipid desaturation

Organism: Anacardium occidentale
Source: CashewCyc enzyme list, placed on PMN pathways by enzyme name (computationally predicted pathway/genome database)

Steps:
1. 1-18:1-2-16:0-monogalactosyldiacylglycerol + dioxygen + 2 reduced ferredoxin [iron-sulfur] cluster + 2 H+ => 1-18:2-2-16:0-monogalactosyldiacylglycerol + 2 H2O + 2 oxidized ferredoxin [iron-sulfur] cluster (EC 1.14.19.23; RXN-8294)
   no enzyme is linked to this step in the database
2. 1-18:2-2-16:0-monogalactosyldiacylglycerol + dioxygen + 2 reduced ferredoxin [iron-sulfur] cluster + 2 H+ => 1-18:3-2-16:0-monogalactosyldiacylglycerol + 2 H2O + 2 oxidized ferredoxin [iron-sulfur] cluster (EC 1.14.19.35; RXN-8295)
   no enzyme is linked to this step in the database
3. 1-18:3-2-16:0-monogalactosyldiacylglycerol + dioxygen + 2 reduced ferredoxin [iron-sulfur] cluster + 2 H+ => 1-18:3-2-16:1-monogalactosyldiacylglycerol + 2 H2O + 2 oxidized ferredoxin [iron-sulfur] cluster (EC 1.14.19.42; RXN-8307)
   enzyme: 1-18:3-2-16:0-monogalactosyldiacylglycerol desaturase, encoded by Anaoc.0007s0848, Anaoc.0004s1289
4. 1-18:2-2-16:0-monogalactosyldiacylglycerol + dioxygen + 2 reduced ferredoxin [iron-sulfur] cluster + 2 H+ => 1-18:2-2-16:1-monogalactosyldiacylglycerol + 2 H2O + 2 oxidized ferredoxin [iron-sulfur] cluster (EC 1.14.19.42; RXN-8304)
   enzyme: 1-18:2-2-16:0-monogalactosyldiacylglycerol desaturase, encoded by Anaoc.0007s0848, Anaoc.0004s1289
   follows step 1
5. 1-18:1-2-16:0-monogalactosyldiacylglycerol + dioxygen + 2 reduced ferredoxin [iron-sulfur] cluster + 2 H+ => 1-18:1-2-16:1-monogalactosyldiacylglycerol + 2 H2O + 2 oxidized ferredoxin [iron-sulfur] cluster (EC 1.14.19.42; RXN-1728)
   enzyme: 1-18:1-2-16:0-monogalactosyldiacylglycerol desaturase, encoded by Anaoc.0007s0848, Anaoc.0004s1289
6. 1-18:1-2-16:1-monogalactosyldiacylglycerol + dioxygen + 2 reduced ferredoxin [iron-sulfur] cluster + 2 H+ => 1-18:2-2-16:1-monogalactosyldiacylglycerol + 2 H2O + 2 oxidized ferredoxin [iron-sulfur] cluster (EC 1.14.19.23; RXN-8296)
   no enzyme is linked to this step in the database
7. 1-18:2-2-16:1-monogalactosyldiacylglycerol + dioxygen + 2 reduced ferredoxin [iron-sulfur] cluster + 2 H+ => 1-18:3-2-16:1-monogalactosyldiacylglycerol + 2 H2O + 2 oxidized ferredoxin [iron-sulfur] cluster (EC 1.14.19.35; RXN-8297)
   no enzyme is linked to this step in the database
   follows step 4
8. 1-18:3-2-16:1-monogalactosyldiacylglycerol + dioxygen + 2 reduced ferredoxin [iron-sulfur] cluster + 2 H+ => 1-18:3-2-16:2-monogalactosyldiacylglycerol + 2 H2O + 2 oxidized ferredoxin [iron-sulfur] cluster (EC 1.14.19.23; RXN-8308)
   no enzyme is linked to this step in the database
   follows step 3
9. 1-18:1-2-16:1-monogalactosyldiacylglycerol + dioxygen + 2 reduced ferredoxin [iron-sulfur] cluster + 2 H+ => 1-18:1-2-16:2-monogalactosyldiacylglycerol + 2 H2O + 2 oxidized ferredoxin [iron-sulfur] cluster (EC 1.14.19.23; RXN-8302)
   no enzyme is linked to this step in the database
   follows step 5
10. 1-18:1-2-16:2-monogalactosyldiacylglycerol + dioxygen + 2 reduced ferredoxin [iron-sulfur] cluster + 2 H+ => 1-18:2-2-16:2-monogalactosyldiacylglycerol + 2 H2O + 2 oxidized ferredoxin [iron-sulfur] cluster (EC 1.14.19.23; RXN-8298)
   no enzyme is linked to this step in the database
11. 1-18:2-2-16:2-monogalactosyldiacylglycerol + dioxygen + 2 reduced ferredoxin [iron-sulfur] cluster + 2 H+ => 1-18:3-2-16:2-monogalactosyldiacylglycerol + 2 H2O + 2 oxidized ferredoxin [iron-sulfur] cluster (EC 1.14.19.35; RXN-8299)
   no enzyme is linked to this step in the database
12. 1-18:3-2-16:2-monogalactosyldiacylglycerol + dioxygen + 2 reduced ferredoxin [iron-sulfur] cluster + 2 H+ => 1-18:3-2-16:3-monogalactosyldiacylglycerol + 2 H2O + 2 oxidized ferredoxin [iron-sulfur] cluster (EC 1.14.19.35; RXN-8309)
   no enzyme is linked to this step in the database
   follows step 8
13. 1-18:1-2-16:2-monogalactosyldiacylglycerol + dioxygen + 2 reduced ferredoxin [iron-sulfur] cluster + 2 H+ => 1-18:1-2-16:3-monogalactosyldiacylglycerol + 2 H2O + 2 oxidized ferredoxin [iron-sulfur] cluster (EC 1.14.19.35; RXN-8303)
   no enzyme is linked to this step in the database
   follows step 9
14. 1-18:1-2-16:3-monogalactosyldiacylglycerol + dioxygen + 2 reduced ferredoxin [iron-sulfur] cluster + 2 H+ => 1-18:2-2-16:3-monogalactosyldiacylglycerol + 2 H2O + 2 oxidized ferredoxin [iron-sulfur] cluster (EC 1.14.19.23; RXN-8300)
   no enzyme is linked to this step in the database
15. 1-18:2-2-16:1-monogalactosyldiacylglycerol + dioxygen + 2 reduced ferredoxin [iron-sulfur] cluster + 2 H+ => 1-18:2-2-16:2-monogalactosyldiacylglycerol + 2 H2O + 2 oxidized ferredoxin [iron-sulfur] cluster (EC 1.14.19.23; RXN-8305)
   no enzyme is linked to this step in the database
   follows step 4
16. 1-18:2-2-16:2-monogalactosyldiacylglycerol + dioxygen + 2 reduced ferredoxin [iron-sulfur] cluster + 2 H+ => 1-18:2-2-16:3-monogalactosyldiacylglycerol + 2 H2O + 2 oxidized ferredoxin [iron-sulfur] cluster (EC 1.14.19.35; RXN-8306)
   no enzyme is linked to this step in the database
   follows step 10
17. 1-18:2-2-16:3-monogalactosyldiacylglycerol + dioxygen + 2 reduced ferredoxin [iron-sulfur] cluster + 2 H+ => 1-18:3-2-16:3-monogalactosyldiacylglycerol + 2 H2O + 2 oxidized ferredoxin [iron-sulfur] cluster (EC 1.14.19.35; RXN-8301)
   no enzyme is linked to this step in the database
   follows step 14
18. 1-18:2-2-18:2-monogalactosyldiacylglycerol + dioxygen + 2 reduced ferredoxin [iron-sulfur] cluster + 2 H+ => 1-18:3-2-18:2-monogalactosyldiacylglycerol + 2 H2O + 2 oxidized ferredoxin [iron-sulfur] cluster (EC 1.14.19.35; RXN-8366)
   no enzyme is linked to this step in the database
19. 1-18:3-2-18:2-monogalactosyldiacylglycerol + dioxygen + 2 reduced ferredoxin [iron-sulfur] cluster + 2 H+ => 1-18:3-2-18:3-monogalactosyldiacylglycerol + 2 H2O + 2 oxidized ferredoxin [iron-sulfur] cluster (EC 1.14.99.35; RXN-8369)
   no enzyme is linked to this step in the database
20. 1-18:2-2-18:2-monogalactosyldiacylglycerol + dioxygen + 2 reduced ferredoxin [iron-sulfur] cluster + 2 H+ => 1-18:2-2-18:3-monogalactosyldiacylglycerol + 2 H2O + 2 oxidized ferredoxin [iron-sulfur] cluster (EC 1.14.19.35; RXN-8367)
   no enzyme is linked to this step in the database
21. 1-18:2-2-18:3-monogalactosyldiacylglycerol + dioxygen + 2 reduced ferredoxin [iron-sulfur] cluster + 2 H+ => 1-18:3-2-18:3-monogalactosyldiacylglycerol + 2 H2O + 2 oxidized ferredoxin [iron-sulfur] cluster (EC 1.14.19.35; RXN-8368)
   no enzyme is linked to this step in the database
22. 1-18:1-2-16:0-digalactosyldiacylglycerol + dioxygen + 2 reduced ferredoxin [iron-sulfur] cluster + 2 H+ => 1-18:2-2-16:0-digalactosyldiacylglycerol + 2 H2O + 2 oxidized ferredoxin [iron-sulfur] cluster (EC 1.14.19.23; RXN-8363)
   no enzyme is linked to this step in the database
23. 1-18:2-2-16:0-digalactosyldiacylglycerol + dioxygen + a reduced two electron carrier => 1-18:3-2-16:0-digalactosyldiacylglycerol + 2 H2O + an oxidized electron carrier (EC 1.14.19.35; RXN-8364)
   no enzyme is linked to this step in the database
24. 1-18:2-2-18:2-digalactosyldiacylglycerol + dioxygen + 2 reduced ferredoxin [iron-sulfur] cluster + 2 H+ => 1-18:2-2-18:3-digalactosyldiacylglycerol + 2 H2O + 2 oxidized ferredoxin [iron-sulfur] cluster (EC 1.14.19.35; RXN-8313)
   no enzyme is linked to this step in the database
25. 1-18:2-2-18:3-digalactosyldiacylglycerol + dioxygen + 2 reduced ferredoxin [iron-sulfur] cluster + 2 H+ => 1-18:3-2-18:3-digalactosyldiacylglycerol + 2 H2O + 2 oxidized ferredoxin [iron-sulfur] cluster (EC 1.14.19.35; RXN-8314)
   no enzyme is linked to this step in the database
26. 1-18:2-2-18:2-digalactosyldiacylglycerol + dioxygen + 2 reduced ferredoxin [iron-sulfur] cluster + 2 H+ => 1-18:3-2-18:2-digalactosyldiacylglycerol + 2 H2O + 2 oxidized ferredoxin [iron-sulfur] cluster (EC 1.14.19.35; RXN-8310)
   no enzyme is linked to this step in the database
27. 1-18:3-2-18:2-digalactosyldiacylglycerol + dioxygen + 2 reduced ferredoxin [iron-sulfur] cluster + 2 H+ => 1-18:3-2-18:3-digalactosyldiacylglycerol + 2 H2O + 2 oxidized ferredoxin [iron-sulfur] cluster (EC 1.14.19.35; RXN-8311)
   no enzyme is linked to this step in the database
28. 1-16:0-2-18:2-digalactosyldiacylglycerol + dioxygen + 2 reduced ferredoxin [iron-sulfur] cluster + 2 H+ => 1-16:0-2-18:3-digalactosyldiacylglycerol + 2 H2O + 2 oxidized ferredoxin [iron-sulfur] cluster (EC 1.14.19.35; RXN-8365)
   no enzyme is linked to this step in the database

Genes (2): Anaoc.0007s0848, Anaoc.0004s1289

Identifier: PWY-782
Synonyms: fatty acid desaturation; polyunsaturated glycolipid biosynthesis
Pathway class: Glycolipid Biosynthesis
Linked pathways: 1-18:2-2-18:2-monogalactosyldiacylglycerol -> galactolipid biosynthesis I; 1-16:0-2-18:2-digalactosyldiacylglycerol -> galactolipid biosynthesis I; 1-18:1-2-16:0-digalactosyldiacylglycerol -> galactolipid biosynthesis I; 1-18:2-2-18:2-digalactosyldiacylglycerol -> galactolipid biosynthesis I; 1-18:1-2-16:0-monogalactosyldiacylglycerol -> galactolipid biosynthesis I
Evidence in the reference record: computational

Summary (from the reference record of this pathway):
Fatty acids constitute a major component of plant membranes in the form of glycerolipids, mainly phosphoglycerolipids and glycosylglycerolipids. The majority of them have C16 or C18 carbon chains and are attached to the sn-1 and sn-2 positions of the glycerol backbone. In Arabidopsis, the major fatty acids are C16:0, C16:1, C16:2, C16:3, C18:1, C18:2, and C18:3. Unsaturated fatty acids are significant to membrane functions such as photosynthesis and cold tolerance. C16:3 and C18:3 together make up more than 90% of the fatty acid content of monogalactosyldiacylglycerol (MGDG), a major glycosylglycerolipid of leaf chloroplast membranes. C18:1 is desaturated from C18:0 in the form of stearoyl-ACP (oleate biosynthesis I (plants)) and is subsequently incorporated into glycerolipids. The rest of the unsaturated fatty acids, C16:1, C16:2, C16:3, C18:2 and C18:3, on the other hand, are desaturated from C16:0 or C18:1 after C16:0 and C18:1 are incorporated into glycerolipids. These latter desaturation processes are catalyzed by membrane-bound fatty acid desaturases, and occur in chloroplasts and ER. Fatty acid desaturation is best studied in Arabidopsis using desaturase mutants. The depicted glycosylglyceride desaturation pathway illustrates the biosynthesis of 18:3-16:3-MGDG and 18:3-18:3-DGDG, the two most abundant glycosylglycerolipid found in chloroplast membranes. It is noteworthy that desaturation occurs on both sn-1 and sn-2 acyl chains, and that the order of the desaturation steps on one chain versus the other is not known. Here, all the possible steps are presented.
